LPS lipid A biosynthesis in Clostridium grantii DSM 8605

Class: Bacterial outer membrane biogenesis. Proteins placed by automatic annotation (unreviewed entries).

Member: glucosamine-1-phosphate N-acetyltransferase (EC 2.3.1.157); UDP-N-acetylglucosamine diphosphorylase (EC 2.7.7.23). Genes: glmU (SAMN02745207_03460, A0A1M5X9N3)
  alpha-D-glucosamine 1-phosphate + acetyl-CoA = N-acetyl-alpha-D-glucosamine 1-phosphate + CoA + H(+) [RHEA:13725]
  N-acetyl-alpha-D-glucosamine 1-phosphate + UTP + H(+) = UDP-N-acetyl-alpha-D-glucosamine + diphosphate [RHEA:13509]
